# Mismatch repair - Saccoglossus kowalevskii (acorn worm)
KEGG pathway sko03430
Organism: Saccoglossus kowalevskii (acorn worm) (Eukaryotes > Animals > other Deuterostomes > Hemichordates)
Projected from a reference pathway through KEGG orthologs, so not all of it need apply to this organism.
Class: Genetic Information Processing > Replication and repair

DNA mismatch repair (MMR) is a highly conserved biological pathway that plays a key role in maintaining genomic stability. MMR corrects DNA mismatches generated during DNA replication, thereby preventing mutations from becoming permanent in dividing cells. MMR also suppresses homologous recombination and was recently shown to play a role in DNA damage signaling. Defects in MMR are associated with genome-wide instability, predisposition to certain types of cancer including HNPCC, resistance to certain chemotherapeutic agents, and abnormalities in meiosis and sterility in mammalian systems. The Escherichia coli MMR pathway has been extensively studied and is well characterized. In E. coli, the mismatch-activated MutS-MutL-ATP complex licenses MutH to incise the nearest unmethylated GATC sequence. UvrD and an exonuclease generate a gap. This gap is filled by pol III and DNA ligase. The GATC sites are then methylated by Dam. Several human MMR proteins have been identified based on their homology to E. coli MMR proteins. These include human homologs of MutS and MutL. Although E. coli MutS and MutL proteins are homodimers, human MutS and MutL homologs are heterodimers. The role of hemimethylated dGATC sites as a signal for strand discrimination is not conserved from E. coli to human. Human MMR is presumed to be nick-directed in vivo, and is thought to discriminate daughter and template strands using a strand-specific nick.

## Genes
100372894: single-stranded DNA-binding protein, mitochondrial-like [K03111]
100368527: mismatch repair endonuclease PMS2-like [K10858]
102808945: mismatch repair endonuclease PMS2-like [K10858]
MLH1 (100377875): mutL homolog 1, colon cancer, nonpolyposis type 2 (E. coli) [K08734]
102805174: DNA mismatch repair protein Msh6-like [K08737]
MSH2 (100370530): mutS homolog 2, colon cancer, nonpolyposis type 1 (E. coli) [K08735]
102809104: DNA mismatch repair protein Msh3-like [K08736]
100375350: DNA mismatch repair protein Mlh3-like [K08739]
102804683: replication factor C subunit 1-like [K10754]
100369895: replication factor C subunit 4-like [K10755]
100377740: replication factor C subunit 2-like [K10755]
100370118: replication factor C subunit 3-like [K10756]
100373830: replication factor C subunit 5-like [K10756]
100374933: proliferating cell nuclear antigen-like [K04802]
100368501: exonuclease 1-like [K10746; EC 3.1.-.-]
100376304: replication protein A 70 kDa DNA-binding subunit-like [K07466]
100373387: replication protein A 32 kDa subunit-like [K10739]
100369166: DNA polymerase delta catalytic subunit-like [K02327; EC 2.7.7.7]
100374489: DNA polymerase delta subunit 2-like [K02328]
100370443: DNA polymerase delta subunit 3-like [K03504]
